Cellulose biosynthesis

Organism: Selaginella moellendorffii
Source: Plant Reactome R-SMO-1119314; GO: cellulose biosynthetic process (GO:0030244)

Inferred computationally, by protein orthology, from the curated rice pathway; names of forms and residue numbers follow that pathway's proteins.

Parent pathway: Carbohydrate metabolism

Steps:

(1) Cellulose synthase (UDP-forming)
Reaction: UDP-Glc [cytosol] + (1,4-beta-D-glucan) [plant-type cell wall] -> UDP [cytosol] + (1,4-beta-D-glucan) [plant-type cell wall]
Catalyst: cellulose synthase [plasma membrane], cellulose synthase (UDP-forming) activity (EC 2.4.1.12)
Where:
  UDP-Glc = UDP-alpha-D-glucose(2-)
  cellulose synthase = any of Homologues of CSLD3 - cellulose synthase-like protein D3 (LOC_OS08G25710.1), Homologues of CESA8 - cellulose synthase A8 (LOC_OS07G10770.1)
  Homologues of CSLD3 - cellulose synthase-like protein D3 (LOC_OS08G25710.1) = any of CSLD1-2, CSLD1-1, CSLD2-2, CSLD3-1, CSLD3-2, CSLD2-1
  Homologues of CESA8 - cellulose synthase A8 (LOC_OS07G10770.1) = any of LOC9643759, LOC9632291, LOC9647819, LOC9644360, LOC9641937, LOC9633242, LOC9656492, LOC9644533

Members (14): CSLD1-1, CSLD1-2, CSLD2-1, CSLD2-2, CSLD3-1, CSLD3-2, LOC9632291, LOC9633242, LOC9641937, LOC9643759, LOC9644360, LOC9644533, LOC9647819, LOC9656492